Trem1
Organism: Mus musculus (translated from human by orthology)
Identifier: Q9JKE2
Protein name: Triggering receptor expressed on myeloid cells 1

Regulation collected from pathway and interaction resources:
Tyrobp (TYRO protein tyrosine kinase-binding protein) acts on Trem1 [Cellinker, HINT, HPRD, InnateDB, LRdb; PMID 18192027, 10799849, 11602640]
Pglyrp1 (Peptidoglycan recognition protein 1) acts on Trem1 [InnateDB, connectomeDB2020; PMID 25595774]
Signalling regulators without a cited paper, each inhibits Trem1: Lat2 [Wang]
Signalling regulators without a cited paper, each activates Trem1: Tlr1 [Wang]
Atf3 (Cyclic AMP-dependent transcription factor ATF-3) induces transcription of Trem1 [ExTRI, NTNU.Curated; PMID 21421043]
Rela (Transcription factor p65) induces transcription of Trem1 [ExTRI, NTNU.Curated; PMID 22890222]
Binding partners, no direction known: Trem1 [HINT, HPRD; PMID 14656437, 15351648]